(R)-pantothenate biosynthesis in Candidatus Burkholderia verschuerenii

Class: Cofactor biosynthesis. Proteins placed by automatic annotation (unreviewed entries).

Sub-pathway: (R)-pantoate from 3-methyl-2-oxobutanoate
Step 1 of 2: 3-methyl-2-oxobutanoate hydroxymethyltransferase (EC 2.1.2.11). Genes: panB (BVER_01965, A0A0L0MJK7)
  (6R)-5,10-methylene-5,6,7,8-tetrahydrofolate + 3-methyl-2-oxobutanoate + H2O = 2-dehydropantoate + (6S)-5,6,7,8-tetrahydrofolate [RHEA:11824]
Step 2 of 2: 2-dehydropantoate 2-reductase (EC 1.1.1.169). Genes: BVER_05216c (A0A0L0M6L2), BVER_02407c (A0A0L0M7S0), BVER_03286c (A0A0L0M9N2), BVER_01283 (A0A0L0MBF1)
  (R)-pantoate + NADP(+) = 2-dehydropantoate + NADPH + H(+) [RHEA:16233]

Sub-pathway: beta-alanine from L-aspartate
Step 1 of 1: aspartate 1-decarboxylase (EC 4.1.1.11). Genes: panD (BVER_03680, A0A0L0MDM1)
  L-aspartate + H(+) = beta-alanine + CO2 [RHEA:19497]

Sub-pathway: (R)-pantothenate from (R)-pantoate and beta-alanine
Step 1 of 1: pantoate--beta-alanine ligase (AMP-forming) (EC 6.3.2.1). Genes: panC (BVER_03679, A0A0L0MCJ0)
  (R)-pantoate + beta-alanine + ATP = (R)-pantothenate + AMP + diphosphate + H(+) [RHEA:10912]
